Gut microbiome atlas model msp_0954: Nicotinate and nicotinamide metabolism
Organism: unclassified Sutterellaceae (metagenomic species pangenome msp_0954)
11 reactions.
The model file names no subsystems; reactions are grouped by the subsystem or pathway that their identifiers have in BiGG, VMH, KEGG or MetaCyc, so a group may be only a fragment of its pathway.

- ATP + NAD → NADP + ADP in the cytosol. ATP:NAD+ 2'-phosphotransferase (EC 2.7.1.23), no gene assigned.
- PPi + Nicotinate ribonucleotide ⇌ H+ + PRPP + Niacin in the cytosol. Nicotinate D-ribonucleotide:pyrophosphate phosphoribosyltransferase (EC 2.4.2.11), no gene assigned.
- Phosphate + Nicotinate D-ribonucleoside ⇌ Niacin + Ribose 1-phosphate in the cytosol. Nicotinate D-ribonucleoside:orthophosphate ribosyltransferase (EC 2.4.2.1), no gene assigned.
- Phosphate + N-Ribosylnicotinamide ⇌ Nicotinamide + Ribose 1-phosphate in the cytosol. N-Ribosylnicotinamide:orthophosphate ribosyltransferase (EC 2.4.2.1), no gene assigned.
- H2O + Nicotinamide → NH3 + Niacin in the cytosol. Nicotinamide amidohydrolase (EC 3.5.1.19), no gene assigned.
- H2O + Nicotinamide ribonucleotide → Phosphate + H+ + N-Ribosylnicotinamide in the cytosol. Nicotinamide ribonucleotide phosphohydrolase (EC 3.1.3.5), no gene assigned.
- ATP + Nicotinate ribonucleotide ⇌ PPi + Deamido-NAD in the cytosol. ATP:nicotinamide-nucleotide adenylyltransferase (EC 2.7.7.1, 2.7.7.18), no gene assigned.
- H2O + ATP + L-Glutamine + Deamido-NAD → NAD + PPi + AMP + L-Glutamate in the cytosol. Deamido-NAD+:L-glutamine amido-ligase (AMP-forming) (EC 6.3.5.1), no gene assigned.
- H2O + Nicotinate ribonucleotide → Phosphate + H+ + Nicotinate D-ribonucleoside in the cytosol. Nicotinate D-ribonucleotide phosphohydrolase (EC 3.1.3.5), no gene assigned.
- NADP + L-Aspartate → NADPH + 2 H+ + Iminoaspartate in the cytosol. L-aspartate:NADP+ oxidoreductase (deaminating) (EC 1.4.1.21), no gene assigned.
- NAD + L-Aspartate → NADH + 2 H+ + Iminoaspartate in the cytosol. L-aspartate:NAD+ oxidoreductase (deaminating) (EC 1.4.1.21), no gene assigned.